A KEGG organism pathway
Organism: Anomalospiza imberbis (cuckoo-finch) (Eukaryotes > Animals > Birds > Passeriformes)
Genes are placed on KEGG's reference pathway by orthology. The organism may not use every step.
Only part of this genome's gene assignments is listed here.

[Interactions and regulation (reference wiring, genes placed by orthology)]
  Leukotriene B4/8(S)-HETE activates PPARA by phosphorylation.
  9-cis-Retinoic acid activates RXRA/RXRG by phosphorylation.
  The complex of PPARA + RXRA/RXRG induces expression of APOA1, APOC3, SCD5/SCD, 137476178 [FADS2], CYP7A1, CYP8B1, NR1H3, SLC27A4, ACSL1 group (ACSL1, ACSL5, ACSL3, ACSL4, ACSL6), EHHADH, ACAA1, ACOX3/ACOX1/ACOX2, CPT1A/CPT1B, CPT2 and ACADM/137467477 [ACADM].
  The complex of PPARD + RXRA/RXRG induces expression of CPT1A/CPT1B, ACADL, ACOX3/ACOX1/ACOX2, ILK and UBB/UBC.
  9(S)-HODE/13(S)-HODE activates PPARG by phosphorylation.
  The complex of PPARG + RXRA/RXRG induces expression of SCD5/SCD, NR1H3, SLC27A4, CD36, ACSL1 group, CPT1A/CPT1B, ADIPOQ, SORBS1, 137469064 [MMP1], PCK1, 137464653 [AQP7] and GK.

[Genes]
  ACOX3 (137472987): acyl-CoA oxidase [K00232; EC 1.3.3.6]
  ACOX1 (137485143): acyl-CoA oxidase [K00232; EC 1.3.3.6]
  137467477: acyl-CoA dehydrogenase [K00249; EC 1.3.8.7]
  ACADM (137478903): acyl-CoA dehydrogenase [K00249; EC 1.3.8.7]
  ACADL (137477445): long-chain-acyl-CoA dehydrogenase [K00255; EC 1.3.8.8]
  CYP7A1 (137472797): cholesterol 7alpha-monooxygenase [K00489; EC 1.14.14.23]
  SCD5 (137472514): stearoyl-CoA desaturase (Delta-9 desaturase) [K00507; EC 1.14.19.1]
  SCD (137478026): stearoyl-CoA desaturase (Delta-9 desaturase) [K00507; EC 1.14.19.1]
  GK (137468272): glycerol kinase [K00864; EC 2.7.1.30]
  137469064: matrix metalloproteinase-1 (interstitial collagenase) [K01388; EC 3.4.24.7]
  PCK1 (137484271): phosphoenolpyruvate carboxykinase (GTP) [K01596; EC 4.1.1.32]
  ACSL1 (137472150): long-chain-fatty-acid---CoA ligase [K01897; EC 6.2.1.3]
  ACSL5 (137478303): long-chain-fatty-acid---CoA ligase [K01897; EC 6.2.1.3]
  ACSL3 (137480072): long-chain-fatty-acid---CoA ligase [K01897; EC 6.2.1.3]
  ACSL4 (137482531): long-chain-fatty-acid---CoA ligase [K01897; EC 6.2.1.3]
  ACSL6 (137482992): long-chain-fatty-acid---CoA ligase [K01897; EC 6.2.1.3]
  PPARD (137462746): peroxisome proliferator-activated receptor delta [K04504]
  SORBS1 (137478492): sorbin and SH3 domain containing protein 1 [K06086]
  CD36 (137473697): CD36 antigen [K06259]
  ILK (137467517): integrin-linked kinase [K06272; EC 2.7.11.1]
  PPARA (137474190): peroxisome proliferator-activated receptor alpha [K07294]
  ADIPOQ (137480258): adiponectin [K07296]
  CYP8B1 (137464662): sterol 12-alpha-hydroxylase [K07431; EC 1.14.14.139]
  ACAA1 (137464241): acetyl-CoA acyltransferase 1 [K07513; EC 2.3.1.16]
  EHHADH (137480138): enoyl-CoA hydratase / 3-hydroxyacyl-CoA dehydrogenase / 3,2-trans-enoyl-CoA isomerase [K07514; EC 4.2.1.17, 1.1.1.35, 5.3.3.8]
  RXRA (137486113): retinoid X receptor alpha [K08524]
  RXRG (137479072): retinoid X receptor gamma [K08526]
  PPARG (137480458): peroxisome proliferator-activated receptor gamma [K08530]
  NR1H3 (137475854): liver X receptor alpha [K08536]
  SLC27A4 (137486245): solute carrier family 27 (fatty acid transporter), member 1/4 [K08745; EC 6.2.1.-]
  137466939: solute carrier family 27 (fatty acid transporter), member 2 [K08746; EC 6.2.1.-, 6.2.1.3]
  137471591: fatty acid-binding protein 5, epidermal [K08754]
  APOA1 (137462101): apolipoprotein A-I [K08757]
  APOC3 (137462095): apolipoprotein C-III [K08759]
  CPT1A (137475917): carnitine O-palmitoyltransferase 1, liver isoform [K08765; EC 2.3.1.21]
  CPT2 (137478749): carnitine O-palmitoyltransferase 2 [K08766; EC 2.3.1.21]
  UBB (137484506): ubiquitin B/C [K08770]
  UBC (137485821): ubiquitin B/C [K08770]
  137464653: aquaporin-7 [K08771]
  ACOX2 (137480788): 3alpha,7alpha,12alpha-trihydroxy-5beta-cholestanoyl-CoA 24-hydroxylase [K10214; EC 1.17.99.3]
  137476178: acyl-CoA 6-desaturase (Delta-6 desaturase) [K10226; EC 1.14.19.3]
  CPT1B (137473556): carnitine O-palmitoyltransferase 1, muscle isoform [K19523; EC 2.3.1.21]

This pathway is PPAR signaling pathway - Anomalospiza imberbis (cuckoo-finch).
KEGG pathway aib03320
Class: Organismal Systems > Endocrine system
